Amino acids and related molecules in Actinokineospora terrae DSM 44260
Subsystem of EMBL GEMs Actinokineospora terrae DSM 44260, a genome-scale metabolic model of Actinokineospora terrae DSM 44260. It holds 4 reactions and 4 genes.
The model file names no subsystems; reactions are grouped by the subsystem or pathway that their identifiers have in BiGG, VMH, KEGG or MetaCyc, so a group may be only a fragment of its pathway.

reaction | equation | compartment | EC | gene rule | PMID
GGTAe2: Gamma glutamyltransferase | Reduced glutathione + H2O ⇌ Cys-Gly + L-Glutamate | extracellular space | 3.4.19, 3.4.19.13 | WP_092787075.1 | -
IZPN_1: Imidazolonepropionase | H2O + 4-Imidazolone-5-propanoate → N-Formimidoyl-L-glutamate | cytosol | 3.5.2, 3.5.2.7 | WP_092778231.1 | -
OCBT_1: Ornithine carbamoyltransferase | Carbamoyl phosphate + L Ornithine ⇌ L-Citrulline + H+ + Phosphate | cytosol | 2.1.3.3 | WP_092775141.1 | -
ORNTA_1: Ornithine transaminase | 2-Oxoglutarate + L Ornithine → L-Glutamate + L-Glutamate 5-semialdehyde | cytosol | 2.6.1.13 | WP_092782520.1 | -